Organism: Rhodobacter aestuarii. Proteins placed by automatic annotation (unreviewed entries).

Sub-pathway: menaquinol from 1,4-dihydroxy-2-naphthoate
Step 2 of 2: demethylmenaquinone methyltransferase (EC 2.1.1.163); 2-methoxy-6-polyprenyl-1,4-benzoquinol methylase (EC 2.1.1.201). Genes: ubiE (SAMN05421580_104120, A0A1N7LJU1)
  a 2-demethylmenaquinol + S-adenosyl-L-methionine = a menaquinol + S-adenosyl-L-homocysteine + H(+) [RHEA:42640]
  a 2-methoxy-6-(all-trans-polyprenyl)benzene-1,4-diol + S-adenosyl-L-methionine = a 5-methoxy-2-methyl-3-(all-trans-polyprenyl)benzene-1,4-diol + S-adenosyl-L-homocysteine + H(+) [RHEA:28286]

Pathway: menaquinone biosynthesis (quinol/quinone metabolism) in Rhodobacter aestuarii.
